Pathway: Lipopolysaccharide biosynthesis - Sulfurovum indicum
KEGG pathway sinu00540
Organism: Sulfurovum indicum (Prokaryotes > Bacteria > Campylobacterota > Sulfurovum)
The steps and any description are KEGG's general ones. This genome's genes are matched to them by orthology.
Class: Metabolism > Glycan biosynthesis and metabolism

KDO2-lipid A biosynthesis, Raetz pathway, LpxL-LpxM type (module M00060, partly present)
(1) UDP-N-acetyl-alpha-D-glucosamine => UDP-3-O-(3-hydroxytetradecanoyl)-N-acetylglucosamine. (3R)-3-Hydroxytetradecanoyl-[acyl-carrier protein] + UDP-N-acetyl-alpha-D-glucosamine <=> Acyl-carrier protein + UDP-3-O-(3-hydroxytetradecanoyl)-N-acetylglucosamine (R04567, EC 2.3.1.129). Catalysed by UDP-N-acetylglucosamine acyltransferase: lpxA (IMZ28_06090).
(2) UDP-3-O-(3-hydroxytetradecanoyl)-N-acetylglucosamine => UDP-3-O-(3-hydroxytetradecanoyl)-D-glucosamine. UDP-3-O-(3-hydroxytetradecanoyl)-N-acetylglucosamine + H2O <=> UDP-3-O-(3-hydroxytetradecanoyl)-D-glucosamine + Acetate (R04587, EC 3.5.1.108). Catalysed by UDP-3-O-[3-hydroxymyristoyl] N-acetylglucosamine deacetylase: IMZ28_02185.
(3) UDP-3-O-(3-hydroxytetradecanoyl)-D-glucosamine => UDP-2,3-bis(3-hydroxytetradecanoyl)glucosamine. UDP-3-O-(3-hydroxytetradecanoyl)-D-glucosamine + (3R)-3-Hydroxytetradecanoyl-[acyl-carrier protein] <=> UDP-2,3-bis(3-hydroxytetradecanoyl)glucosamine + Acyl-carrier protein (R04550, EC 2.3.1.191). Catalysed by UDP-3-O-[3-hydroxymyristoyl] glucosamine N-acyltransferase: lpxD (IMZ28_02930).
(4) UDP-2,3-bis(3-hydroxytetradecanoyl)glucosamine => Lipid X. UDP-2,3-bis(3-hydroxytetradecanoyl)glucosamine + H2O <=> UMP + Lipid X (R04549, EC 3.6.1.54). Catalysed by UDP-2,3-diacylglucosamine hydrolase: IMZ28_04445.
(5) UDP-2,3-bis(3-hydroxytetradecanoyl)glucosamine + Lipid X => Lipid A disaccharide. UDP-2,3-bis(3-hydroxytetradecanoyl)glucosamine + Lipid X <=> UDP + Lipid A disaccharide (R04606, EC 2.4.1.182). Catalysed by lipid-A-disaccharide synthase: IMZ28_06075.
(6) Lipid A disaccharide => 2,3,2'3'-Tetrakis(3-hydroxytetradecanoyl)-D-glucosaminyl-1,6-beta-D-glucosamine 1,4'-bisphosphate. ATP + Lipid A disaccharide <=> ADP + 2,3,2'3'-Tetrakis(3-hydroxytetradecanoyl)-D-glucosaminyl-1,6-beta-D-glucosamine 1,4'-bisphosphate (R04657, EC 2.7.1.130). Catalysed by tetraacyldisaccharide 4'-kinase: IMZ28_07890.
(7) 2,3,2'3'-Tetrakis(3-hydroxytetradecanoyl)-D-glucosaminyl-1,6-beta-D-glucosamine 1,4'-bisphosphate => 3-Deoxy-D-manno-octulosonyl-lipid IV(A). 2,3,2'3'-Tetrakis(3-hydroxytetradecanoyl)-D-glucosaminyl-1,6-beta-D-glucosamine 1,4'-bisphosphate + CMP-3-deoxy-D-manno-octulosonate <=> 3-Deoxy-D-manno-octulosonyl-lipid IV(A) + CMP (R04658, EC 2.4.99.12). Catalysed by 3-deoxy-D-manno-octulosonic-acid transferase: waaA (IMZ28_09190).
(8) 3-Deoxy-D-manno-octulosonyl-lipid IV(A) => KDO2-lipid IVA. 3-Deoxy-D-manno-octulosonyl-lipid IV(A) + CMP-3-deoxy-D-manno-octulosonate <=> KDO2-lipid IVA + CMP (R05074, EC 2.4.99.13). Catalysed by 3-deoxy-D-manno-octulosonic-acid transferase: waaA.
(9) KDO2-lipid IVA => Lauroyl-KDO2-lipid IV(A). Dodecanoyl-[acyl-carrier protein] + KDO2-lipid IVA <=> Lauroyl-KDO2-lipid IV(A) + Acyl-carrier protein (R05146, EC 2.3.1.241). Catalysed by Kdo2-lipid IVA lauroyltransferase/acyltransferase: IMZ28_02300.
(10) Lauroyl-KDO2-lipid IV(A) => KDO2-lipid A. Reaction R05075. No gene is listed for this step.

Further reactions
  1-Dephospho-KDO2-lipid A => 1-PEtN-KDO2-lipid A. Phosphatidylethanolamine + 1-Dephospho-KDO2-lipid A <=> Diacylglycerol + 1-PEtN-KDO2-lipid A (R12202, EC 2.7.8.43). Catalysed by lipid A ethanolaminephosphotransferase: IMZ28_04755.
  KDO2-lipid A => KDO2-lipid A 1-(2-aminoethyl diphosphate). Phosphatidylethanolamine + KDO2-lipid A <=> Diacylglycerol + KDO2-lipid A 1-(2-aminoethyl diphosphate) (R11555, EC 2.7.8.43). Catalysed by lipid A ethanolaminephosphotransferase: IMZ28_04755.
  KDO2-lipid A 1-(2-aminoethyl diphosphate) => KDO2-lipid A 1,4'-bis(2-aminoethyl diphosphate). Phosphatidylethanolamine + KDO2-lipid A 1-(2-aminoethyl diphosphate) <=> Diacylglycerol + KDO2-lipid A 1,4'-bis(2-aminoethyl diphosphate) (R11557, EC 2.7.8.43). Catalysed by lipid A ethanolaminephosphotransferase: IMZ28_04755.
  Octadecanoyl-[acyl-carrier protein] + H. pylori KDO2-lipid IVA <=> Stearoyl-KDO2-lipid IVA + Acyl-carrier protein (R12193, EC 2.3.1.-). Catalysed by Kdo2-lipid IVA lauroyltransferase/acyltransferase: IMZ28_02300.
  3-Deoxy-D-manno-octulosonyl-lipid IV(A) + CMP-3-deoxy-D-manno-octulosonate <=> Di[3-deoxy-D-manno-octulosonyl]-lipid IV(A) + CMP (R06285, EC 2.4.99.13). Catalysed by 3-deoxy-D-manno-octulosonic-acid transferase: waaA.
